Siroheme biosynthesis in Roseomonas mucosa

Class: Porphyrin-containing compound metabolism. Proteins placed by automatic annotation (unreviewed entries).

Sub-pathway: sirohydrochlorin from precorrin-2
Step 1 of 1: precorrin-2 dehydrogenase (EC 1.3.1.76). Genes: APZ41_000430 (A0A1S8DCI3)
  precorrin-2 + NAD(+) = sirohydrochlorin + NADH + 2 H(+) [RHEA:15613]

Not placed at a step:
Other members. Genes: APZ41_009390 (A0A1S8D6A3)
